Organism: Nocardioides jejuensis. Proteins placed by automatic annotation (unreviewed entries).

Sub-pathway: pyridoxal 5'-phosphate from pyridoxine 5'-phosphate
Step 1 of 1: pyridoxal 5'-phosphate synthase (EC 1.4.3.5). Genes: pdxH (EPD65_03945, A0A4R1CGA1)
  pyridoxine 5'-phosphate + O2 = pyridoxal 5'-phosphate + H2O2 [RHEA:15149]
  pyridoxamine 5'-phosphate + O2 + H2O = pyridoxal 5'-phosphate + H2O2 + NH4(+) [RHEA:15817]

Pathway: pyridoxal 5'-phosphate salvage (cofactor metabolism) in Nocardioides jejuensis.
